EMBL GEMs Sulfurovum riftiae 1812E: Exchange and demand reactions
Organism: Sulfurovum riftiae 1812E
116 reactions.

Boundary reactions, extracellular space, both ways: H2O; H+; Bicarbonate; 2-Phosphoglycolate; L-Leucine; 3-Methylbutanoic acid; 3-Phospho-D-glycerate; 4-Hydroxybenzaldehyde; L-Alanine; Chloride; L-alanine-D-glutamate-meso-2,6-diaminoheptanedioate-D-alanine; Acetaldehyde; Acetate; Phosphate; Ammonium; Adenine; 2-Oxoglutarate; L-Malate; D-Alanine; Glycine; L-Arginine; Cys-Gly; N-Acetyl-D-glucosamine(anhydrous)N-Acetylmuramic acid; Aerobactin minus Fe3; Aerobactin; Fe3+; L-Lysine; Ornithine; Arsenite; Arsenate; Potassium; Methanol; Butyrate (n-C4:0); Benzaldehyde; Benzoate; Calcium; Choline sulfate; Citrate; Magnesium; Mn2+; Co2+; Zinc; Succinate; Formate; Oxalate; CO2; Core oligosaccharide lipid A; Cu2+; Cu+; O2; Cytidine; Decanoate (n-C10:0); Deoxycytidine; Dodecanoate (n-C12:0); 2-3-dihydroxybenzoylserine trimer-Fe-III; D-Serine; D-Galacturonate; Hexadecanoate (n-C16:0); Hexadecenoate (n-C16:1); Octadecanoate (n-C18:0); Octadecenoate (n-C18:1); Tetradecanoate (n-C14:0); Ethanolamine; Ethanol; H2; Formaldehyde; Fe2+; Enterochelin; Fumarate; D-Glucose 1-phosphate; D-Glucuronate; D-Glyceraldehyde; Glycine betaine; Glycerol; 4-Amino-4-deoxy-L-arabinose modified core oligosaccharide lipid A (G. metallireducens, variant 1); Guanine; Hydrogen sulfide; Protoheme; 4-Hydroxyphenylacetate; Hypoxanthine; Hexanoate (n-C6:0); Isobutyrate; L-Isoleucine; Myo-Inositol; KDO(2)-lipid IV(A); KDO(2)-lipid (A); L-Lactate; D-Mannose; Molybdate; Undecaprenyl diphosphate; Nitrite; Nitrate; Uridine; Octanoate (n-C8:0); Propionate (n-C3:0); Phenylpropanoate; D-O-Phosphoserine; Pyruvate; Sulfate; L-Valine; Spermidine; D-Ribose; Sulfur; Thymidine; Toluene; Thiosulfate; Tetradecenoate (n-C14:1); Undecaprenyl phosphate.
Boundary reactions, cytosol, leaves the system: 2-Octaprenyl-6-hydroxyphenol; P-Cresol; 4-Hydroxy-benzyl alcohol; 5'-deoxyribose; Bis-molybdopterin guanine dinucleotide; Lipoate (protein bound); (2R,4S)-2-methyl-2,3,3,4-tetrahydroxytetrahydrofuran; Siroheme.